(R)-pantothenate biosynthesis in Paraprevotella xylaniphila YIT 11841

Class: Cofactor biosynthesis. Proteins placed by automatic annotation (unreviewed entries).

Sub-pathway: (R)-pantoate from 3-methyl-2-oxobutanoate
Step 1 of 2: 3-methyl-2-oxobutanoate hydroxymethyltransferase (EC 2.1.2.11). Genes: panB (HMPREF9442_00639, F3QR42)
  (6R)-5,10-methylene-5,6,7,8-tetrahydrofolate + 3-methyl-2-oxobutanoate + H2O = 2-dehydropantoate + (6S)-5,6,7,8-tetrahydrofolate [RHEA:11824]
Step 2 of 2: 2-dehydropantoate 2-reductase (EC 1.1.1.169). Genes: HMPREF9442_00745 (F3QRE4)
  (R)-pantoate + NADP(+) = 2-dehydropantoate + NADPH + H(+) [RHEA:16233]

Sub-pathway: beta-alanine from L-aspartate
Step 1 of 1: aspartate 1-decarboxylase (EC 4.1.1.11). Genes: panD (HMPREF9442_00279, F3QQ42)
  L-aspartate + H(+) = beta-alanine + CO2 [RHEA:19497]

Sub-pathway: (R)-pantothenate from (R)-pantoate and beta-alanine
Step 1 of 1: pantoate--beta-alanine ligase (AMP-forming) (EC 6.3.2.1). Genes: panC (HMPREF9442_00278, F3QQ41)
  (R)-pantoate + beta-alanine + ATP = (R)-pantothenate + AMP + diphosphate + H(+) [RHEA:10912]
